Reactions with no subsystem in Burkholderia ambifaria (strain MC40-6) (part 4 of 7)
Subsystem of Path2Models BMID000000141403, a genome-scale metabolic model of Burkholderia ambifaria (strain MC40-6). It holds 964 reactions and 874 genes.

419. n-alkanal:NADP+ 2-oxidoreductase (MNXR60398_i), EC 1.3.1.74
   H(+) + a 2-alkenal + NADPH <=> an n-alkanal + NADP(+)  (intracellular)
   Genes: MetaCyc_GH38_381_MONOMER

420. RXN-13991
   a 7,8-dihydroxy-long-chain acyl-[acp]: + dioxygen + a reduced flavodoxin <=> 7-oxoheptanoyl-[acyl-carrier-protein]: + an n-alkanal + 2 H2O + an oxidized flavodoxin  (intracellular)

421. RXN-13834
   acyl-[acyl-carrier protein] + 2 a reduced flavodoxin + 3 dioxygen <=> a pimelyl-[acp] + an n-alkanal + 2 an oxidized flavodoxin + 3 H2O + H(+)  (intracellular)

422. RXN-13837
   7-oxoheptanoyl-[acyl-carrier-protein]: + an oxidized flavodoxin + H2O <=> a pimelyl-[acp] + a reduced flavodoxin + H(+)  (intracellular)

423. MNXR37414_i, EC 2.3.1.47
   H(+) + a pimelyl-[acp] + L-alanine zwitterion <=> 8-amino-7-oxononanoic acid zwitterion + CO(2) + holo-[acyl-carrier protein]  (intracellular)
   Genes: MetaCyc_GH38_2916_MONOMER

424. MNXR37224_i, EC 2.3.1.-
   (KDO)2-(palmitoleoyl)-lipid IVA + holo-[acyl-carrier protein] <=> a palmitoleoyl-[acp] + (KDO)2-lipid IVA  (intracellular)

425. MNXR36778_i, EC 2.3.1.179
   a 3-oxo-cis-vaccenoyl-[acp] + CO(2) + holo-[acyl-carrier protein] <=> a palmitoleoyl-[acp] + a malonyl-[acp]  (intracellular)
   Genes: MetaCyc_GH38_4160_MONOMER

426. MNXR37888_i, EC 3.1.2.14
   H2O + a palmitoleoyl-[acp] <=> H(+) + holo-[acyl-carrier protein] + palmitoleate  (intracellular)

427. acyl-ACP:sn-glycerol-3-phosphate 1-O-acyltransferase (MNXR61130_i), EC 2.3.1.15
   sn-glycerol 3-phosphate(2-) + acyl-[acyl-carrier protein] <=> 1-acyl-sn-glycerol 3-phosphate + holo-[acyl-carrier protein]  (intracellular)
   Genes: MetaCyc_GH38_1033_MONOMER or MetaCyc_GH38_2545_MONOMER

428. acyl-ACP:1-acyl-sn-glycerol-3-phosphate 2-O-acyltransferase (MNXR61131_i), EC 2.3.1.51
   a 1,2-diacylglycerol-3-phosphate + holo-[acyl-carrier protein] <=> 1-acyl-sn-glycerol 3-phosphate + acyl-[acyl-carrier protein]  (intracellular)

429. RXN-13835
   acyl-[acyl-carrier protein] + a reduced flavodoxin + dioxygen <=> a 7-hydroxy-long-chain acyl-[acp]: + an oxidized flavodoxin + H2O  (intracellular)

430. RXN-13836
   a 7-hydroxy-long-chain acyl-[acp]: + a reduced flavodoxin + dioxygen <=> a 7,8-dihydroxy-long-chain acyl-[acp]: + an oxidized flavodoxin + H2O  (intracellular)

431. MNXR24366_i
   H2O + dGTP(3-) + an oxidized flavodoxin <=> a reduced flavodoxin + GTP  (intracellular)

432. MNXR20356_i, EC 1.18.1.2
   H(+) + an oxidized flavodoxin + NADPH <=> a reduced flavodoxin + NADP(+)  (intracellular)
   Genes: MetaCyc_GH38_3036_MONOMER

433. MNXR24363_i
   H2O + dCTP(3-) + an oxidized flavodoxin <=> a reduced flavodoxin + CTP(3-)  (intracellular)

434. MNXR24364_i
   H2O + an oxidized flavodoxin + dUTP(3-) <=> UTP (3-) + a reduced flavodoxin  (intracellular)

435. MNXR24365_i
   H2O + dATP + an oxidized flavodoxin <=> ATP + a reduced flavodoxin  (intracellular)

436. MNXR24870_i, EC 2.7.7.59
   diphosphate(3-) + a uridylylated PII protein <=> a PII protein + UTP (3-)  (intracellular)
   Genes: MetaCyc_GH38_1972_MONOMER

437. MNXR14429_i, EC 3.1.3.2, 3.6.1.29, 3.6.1.5
   H(+) + 2 H(+) + UMP(2-) + 2 phosphate <=> UTP (3-) + 2 H2O  (intracellular)

438. MNXR24844_i, EC 2.7.7.72
   ATP + a tRNA precursor + 2 CTP(3-) <=> 3 diphosphate(3-) + a tRNA containing a 3' CCA end  (intracellular)
   Genes: MetaCyc_GH38_3014_MONOMER

439. MNXR14612_i, EC 2.7.7.48, 2.7.7.6
   diphosphate(3-) + RNA <=> RNA + ribonucleoside triphosphate  (intracellular)
   Genes: MetaCyc_GH38_6444_MONOMER or MetaCyc_GH38_5178_MONOMER or MetaCyc_GH38_5183_MONOMER or MetaCyc_GH38_283_MONOMER or MetaCyc_GH38_284_MONOMER or MetaCyc_GH38_317_MONOMER

440. MNXR17217_i, EC 2.7.7.56, 2.7.7.8
   RNA + ribonucleoside diphosphate <=> RNA + phosphate  (intracellular)
   Genes: MetaCyc_GH38_2236_MONOMER or MetaCyc_GH38_3014_MONOMER or MetaCyc_GH38_895_MONOMER

441. MNXR61660_i, EC 3.1.27.1, 3.1.27.5
   RNA + H2O <=> a 3' phosphooligonucleotide + nucleoside 3'-phosphate  (intracellular)
   Genes: MetaCyc_GH38_1024_MONOMER or MetaCyc_GH38_2284_MONOMER or MetaCyc_GH38_4967_MONOMER or MetaCyc_GH38_558_MONOMER

442. 3'-Ribonucleotide phosphohydrolase (MNXR56444_i), EC 3.1.3.31, 3.1.3.6
   H2O + nucleoside 3'-phosphate <=> ribonucleoside + phosphate  (intracellular)
   Genes: MetaCyc_GH38_1779_MONOMER

443. 5'-ribonucleotide phosphohydrolase (MNXR36394_i), EC 3.1.3.31, 3.1.3.5
   H2O + a nucleoside monophosphate <=> ribonucleoside + phosphate  (intracellular)
   Genes: MetaCyc_GH38_3349_MONOMER

444. Nucleoside-2',3'-cyclic-phosphate 3'-nucleotidohydrolase (MNXR56468_i), EC 3.1.4.16
   H2O + a nucleoside 2',3'-cyclic phosphate <=> H(+) + nucleoside 3'-phosphate  (intracellular)
   Genes: MetaCyc_GH38_3014_MONOMER

445. ATP:nucleoside-diphosphate phosphotransferase (MNXR8314_i), EC 2.7.4.6
   H(+) + ATP + ribonucleoside diphosphate <=> ribonucleoside triphosphate + ADP  (intracellular)
   Genes: MetaCyc_GH38_1771_MONOMER

446. MNXR63935_i, EC 2.5.1.75
   Dimethylallyl diphosphate + polynucleotide <=> diphosphate(3-) + a tRNA containing N6-dimethylallyladenosine  (intracellular)
   Genes: MetaCyc_GH38_706_MONOMER

447. Deoxynucleoside triphosphate:DNA deoxynucleotidyltransferase (MNXR59141_i), EC 2.7.7.31, 2.7.7.49, 2.7.7.7
   2'-deoxyribonucleoside triphosphate + DNA <=> diphosphate(3-) + DNA  (intracellular)
   Genes: MetaCyc_GH38_3246_MONOMER or MetaCyc_GH38_3308_MONOMER or MetaCyc_GH38_2451_MONOMER or MetaCyc_GH38_6856_MONOMER or MetaCyc_GH38_3502_MONOMER or MetaCyc_GH38_3844_MONOMER or MetaCyc_GH38_5541_MONOMER or MetaCyc_GH38_2_MONOMER or MetaCyc_GH38_598_MONOMER or MetaCyc_GH38_907_MONOMER or MetaCyc_GH38_1210_MONOMER or MetaCyc_GH38_1783_MONOMER or MetaCyc_GH38_1847_MONOMER or MetaCyc_GH38_2109_MONOMER or MetaCyc_GH38_2298_MONOMER or MetaCyc_GH38_2816_MONOMER

448. MNXR61938_i, EC 6.5.1.2
   DNA + NAD(+) + (deoxynucleotides)(m) <=> AMP + beta-nicotinamide D-ribonucleotide + (deoxynucleotides)(m)  (intracellular)
   Genes: MetaCyc_GH38_6428_MONOMER or MetaCyc_GH38_1975_MONOMER

449. MNXR61937_i, EC 6.5.1.1
   diphosphate(3-) + AMP + deoxyribonucleotide <=> deoxyribonucleotide + ATP + (deoxynucleotides)(m)  (intracellular)
   Genes: MetaCyc_GH38_6428_MONOMER

450. MNXR61655_i, EC 3.1.26.4
   H2O + a RNA-DNA hybrid <=> DNA + a nucleoside monophosphate  (intracellular)
   Genes: MetaCyc_GH38_1211_MONOMER or MetaCyc_GH38_1956_MONOMER

451. MNXR36848_i, EC 3.1.13.1
   a nucleoside monophosphate <=> RNase II degradation substrate mRNA  (intracellular)
   Genes: MetaCyc_GH38_558_MONOMER or MetaCyc_GH38_1024_MONOMER or MetaCyc_GH38_2284_MONOMER or MetaCyc_GH38_1511_MONOMER

452. MNXR37998_i, EC 3.1.13.1
   a tRNA precursor with a 5' extension and a long 3' trailer <=> a tRNA precursor with a 5' extension and a short 3' extension + a nucleoside monophosphate  (intracellular)
   Genes: MetaCyc_GH38_558_MONOMER or MetaCyc_GH38_1024_MONOMER or MetaCyc_GH38_2284_MONOMER or MetaCyc_GH38_1511_MONOMER

453. MNXR19665_i, EC 3.1.26.5
   a tRNA precursor with a 5' extension and a short 3' extension <=> a single-stranded RNA + a tRNA precursor with a short 3' extension  (intracellular)
   Genes: MetaCyc_GH38_1024_MONOMER or MetaCyc_GH38_2284_MONOMER or MetaCyc_GH38_3175_MONOMER

454. MNXR19663_i, EC 3.1.26.3
   RNase III mRNA processing substrate <=> RNase III processing product mRNA + 2 a single-stranded RNA  (intracellular)
   Genes: MetaCyc_GH38_1024_MONOMER or MetaCyc_GH38_2284_MONOMER or MetaCyc_GH38_6076_MONOMER or MetaCyc_GH38_4015_MONOMER or MetaCyc_GH38_1047_MONOMER

455. MNXR24321_i, EC 3.1.26.12
   RNase E mRNA processing substrate <=> RNase E processing product mRNA + a single-stranded RNA  (intracellular)
   Genes: MetaCyc_GH38_1024_MONOMER or MetaCyc_GH38_2284_MONOMER

456. MNXR19661_i, EC 3.1.26.12
   RNase E degradation substrate mRNA <=> a single-stranded RNA  (intracellular)
   Genes: MetaCyc_GH38_1024_MONOMER or MetaCyc_GH38_2284_MONOMER

457. MNXR24322_i, EC 3.1.26.12
   5S rRNA + 2 a single-stranded RNA <=> 9S rRNA  (intracellular)
   Genes: MetaCyc_GH38_1024_MONOMER or MetaCyc_GH38_2284_MONOMER

458. MNXR24308_i, EC 3.1.26.5
   a tRNA precursor with a 5' extension <=> a single-stranded RNA + an uncharged tRNA  (intracellular)
   Genes: MetaCyc_GH38_1024_MONOMER or MetaCyc_GH38_2284_MONOMER

459. MNXR24323_i, EC 3.1.26.12
   RNase G degradation substrate mRNA <=> 2 a single-stranded RNA  (intracellular)
   Genes: MetaCyc_GH38_1024_MONOMER or MetaCyc_GH38_2284_MONOMER

460. MNXR38000_i, EC 2.7.7.56
   ribonucleoside diphosphate + an uncharged tRNA <=> a tRNA precursor with a short 3' extension + phosphate  (intracellular)
   Genes: MetaCyc_GH38_3014_MONOMER or MetaCyc_GH38_895_MONOMER

461. MNXR38002_i, EC 3.1.13.5
   a tRNA precursor with a short 3' extension <=> an uncharged tRNA + a nucleoside monophosphate  (intracellular)

462. MNXR38004_i, EC 3.1.13.1
   a nucleoside monophosphate <=> mutated tRNA  (intracellular)
   Genes: MetaCyc_GH38_558_MONOMER or MetaCyc_GH38_1511_MONOMER

463. MNXR37944_i, EC 3.1.13.1
   a tRNA precursor with a 5' extension and a long 3' trailer <=> a tRNA precursor with a 5' extension + a nucleoside monophosphate  (intracellular)
   Genes: MetaCyc_GH38_558_MONOMER or MetaCyc_GH38_1511_MONOMER

464. MNXR37999_i, EC 2.7.7.56
   ribonucleoside diphosphate + a tRNA precursor with a 5' extension <=> a tRNA precursor with a 5' extension and a short 3' extension + phosphate  (intracellular)
   Genes: MetaCyc_GH38_3014_MONOMER or MetaCyc_GH38_895_MONOMER

465. MNXR24313_i, EC 3.1.26.12
   a polycistronic tRNA precursor <=> a tRNA precursor with a 5' extension and a short 3' extension + a polycistronic tRNA precursor  (intracellular)
   Genes: MetaCyc_GH38_1024_MONOMER or MetaCyc_GH38_2284_MONOMER

466. MNXR38001_i, EC 3.1.13.5
   a tRNA precursor with a 5' extension and a short 3' extension <=> a tRNA precursor with a 5' extension + a nucleoside monophosphate  (intracellular)

467. MNXR62054_i, EC 3.6.1.9
   H2O + a dinucleotide (nucleic acid) <=> 2 H(+) + 2 a nucleoside monophosphate  (intracellular)
   Genes: MetaCyc_GH38_5452_MONOMER

468. MNXR61637_i, EC 3.1.11.6
   H2O + single-stranded DNA <=> a single-stranded oligodeoxyribonucleotide + a nucleoside monophosphate  (intracellular)
   Genes: MetaCyc_GH38_3849_MONOMER or MetaCyc_GH38_2532_MONOMER

469. MNXR61639_i, EC 3.1.13.3
   H2O + oligonucleotide <=> a nucleoside monophosphate  (intracellular)
   Genes: MetaCyc_GH38_989_MONOMER

470. MNXR24306_i, EC 3.1.26.12
   a polycistronic tRNA precursor <=> a polycistronic tRNA precursor + a tRNA precursor with a 5' extension and a long 3' trailer  (intracellular)
   Genes: MetaCyc_GH38_1024_MONOMER or MetaCyc_GH38_2284_MONOMER

471. MNXR36914_i, EC 3.2.2.23
   DNA + 2,6-diamino-5-formamido-4-hydroxypyrimidine <=> a DNA containing ring-opened 7-methylguanine + H2O  (intracellular)
   Genes: MetaCyc_GH38_2787_MONOMER

472. MNXR62071_i, EC 2.7.7.19
   ATP + messenger RNA <=> diphosphate(3-) + messenger RNA  (intracellular)
   Genes: MetaCyc_GH38_699_MONOMER

473. MNXR20434_i, EC 2.7.7.42
   ATP + a glutamine synthase <=> diphosphate(3-) + adenylyl-glutamine synthase  (intracellular)
   Genes: MetaCyc_GH38_682_MONOMER

474. MNXR63945_i, EC 3.1.7.2
   H(+) + diphosphate(3-) + GTP <=> H(+) + guanosine 3'-diphosphate 5'-triphosphate + H2O  (intracellular)
   Genes: MetaCyc_GH38_899_MONOMER

475. ATP:streptomycin 3''-adenylyltransferase (MNXR4690_i), EC 2.7.7.47
   diphosphate(3-) + 3''-adenylylstreptomycin(2+) <=> streptomycin(3+) + ATP  (intracellular)
   Genes: MetaCyc_GH38_3950_MONOMER

476. MNXR20824_i, EC 3.5.4.n2
   H2O + GTP <=> H(+) + diphosphate(3-) + 7,8-dihydro-D-neopterin 2',3'-cyclic phosphate(1-) + formate  (intracellular)
   Genes: MetaCyc_GH38_3852_MONOMER

477. MNXR20176_i, EC 6.3.4.15
   a biotinylated [BCCP monomer] + diphosphate(3-) + AMP <=> a [biotin-carboxyl-carrier protein monomer] + ATP + biotin  (intracellular)
   Genes: MetaCyc_GH38_2888_MONOMER

478. Biotin:apo-[propionyl-CoA:carbon-dioxide ligase (ADP-forming)] (MNXR20056_i), EC 6.3.4.10
   diphosphate(3-) + AMP + [propionyl-CoA:carbon-dioxide ligase (ADP-forming)] <=> apo-[propionyl-CoA:carbon-dioxide ligase (ADP-forming)] + ATP + biotin  (intracellular)
   Genes: MetaCyc_GH38_2888_MONOMER

479. Biotin:apo[methylmalonyl-CoA:pyruvate carboxyltransferase] ligase (AMP-forming) (MNXR56456_i), EC 6.3.4.11, 6.3.4.9
   ATP + biotin + a calmodulin L-lysine <=> diphosphate(3-) + AMP + [3-methylcrotonoyl-CoA:carbon-dioxide ligase(ADP-forming)]  (intracellular)
   Genes: MetaCyc_GH38_2888_MONOMER

480. MNXR20058_i, EC 6.3.4.9
   diphosphate(3-) + AMP + [methylmalonyl-CoA:pyruvate carboxytransferase] <=> a apo-[methylmalonyl-CoA:pyruvate carboxytransferase] + ATP + biotin  (intracellular)
   Genes: MetaCyc_GH38_2888_MONOMER

481. MNXR21418_i, EC 2.7.7.80
   a carboxy-adenylated small subunit of molybdopterin synthase + diphosphate(3-) <=> a small subunit of molybdopterin synthase + ATP  (intracellular)

482. MNXR63502_i, EC 2.7.7.75
   H(+) + ATP + molybdopterin(3-) <=> diphosphate(3-) + adenylyl-molybdopterin  (intracellular)
   Genes: MetaCyc_GH38_1808_MONOMER

483. adenylyl-molybdopterin:molybdate molybdate transferase (AMP-forming) (MNXR61222_i), EC 2.10.1.1
   H(+) + molybdic acid + adenylyl-molybdopterin <=> 3 H(+) + AMP + H2O + MoO2-molybdopterin cofactor  (intracellular)
   Genes: MetaCyc_GH38_1808_MONOMER

484. MNXR9881_i, EC 3.6.1.5
   2 H2O + CTP(3-) <=> H(+) + 2 H(+) + CMP + 2 phosphate  (intracellular)

485. hexadecanal:NADP+ delta2-oxidoreductase (MNXR7238_i), EC 1.3.1.27
   H(+) + trans-hexadec-2-enal + NADPH <=> NADP(+) + hexadecanal  (intracellular)
   Genes: MetaCyc_GH38_381_MONOMER

486. MNXR24381_i, EC 1.3.1.-
   a (1'-hydroxy-3',5'-dioxo-2'-(3''-oxobutanoyl)cyclohexyl)-3,5-dioxohexanethioate-[PKS-acp] + NADPH <=> a (1',5'-dihydroxy-3'-oxo-2'-(3''-oxobutanoyl)cyclohexyl)-3,5-dioxohexanethioate-[PKS-acp] + NADP(+)  (intracellular)
   Genes: MetaCyc_GH38_6046_MONOMER or MetaCyc_GH38_3220_MONOMER or MetaCyc_GH38_3342_MONOMER or MetaCyc_GH38_4496_MONOMER or MetaCyc_GH38_4570_MONOMER or MetaCyc_GH38_5131_MONOMER or MetaCyc_GH38_1549_MONOMER or MetaCyc_GH38_2190_MONOMER or MetaCyc_GH38_2519_MONOMER or MetaCyc_GH38_3060_MONOMER

487. MNXR62516_i, EC 1.2.1.-
   H(+) + H(+) + apo-4'-lycopenoate + NADPH <=> apo-4'-lycopenal + H2O + NADP(+)  (intracellular)
   Genes: MetaCyc_GH38_5711_MONOMER or MetaCyc_GH38_5867_MONOMER or MetaCyc_GH38_5890_MONOMER or MetaCyc_GH38_5946_MONOMER or MetaCyc_GH38_6137_MONOMER or MetaCyc_GH38_6154_MONOMER or MetaCyc_GH38_6211_MONOMER or MetaCyc_GH38_6393_MONOMER or MetaCyc_GH38_3213_MONOMER or MetaCyc_GH38_3300_MONOMER or MetaCyc_GH38_3482_MONOMER or MetaCyc_GH38_3750_MONOMER or MetaCyc_GH38_4106_MONOMER or MetaCyc_GH38_4375_MONOMER or MetaCyc_GH38_4730_MONOMER or MetaCyc_GH38_4920_MONOMER or MetaCyc_GH38_5238_MONOMER or MetaCyc_GH38_5289_MONOMER or MetaCyc_GH38_5547_MONOMER or MetaCyc_GH38_138_MONOMER or MetaCyc_GH38_1722_MONOMER or MetaCyc_GH38_2396_MONOMER or MetaCyc_GH38_2571_MONOMER or MetaCyc_GH38_2972_MONOMER or MetaCyc_GH38_3054_MONOMER

488. MNXR21848_i
   all-trans-3,4-didehydrolycopene <=> apo-4'-lycopenal  (intracellular)
   Genes: MetaCyc_GH38_233_MONOMER

489. protein-dithiol:NADP+ oxidoreductase (MNXR7442_i), EC 1.8.1.8
   H(+) + [protein]-disulfide + NADPH <=> [protein]-dithiol + NADP(+)  (intracellular)
   Genes: MetaCyc_GH38_320_MONOMER

490. RXN-14023
   glycolaldehyde + H(+) + NADPH <=> ethylene glycol + NADP(+)  (intracellular)
   Genes: MetaCyc_GH38_5711_MONOMER or MetaCyc_GH38_5867_MONOMER or MetaCyc_GH38_5890_MONOMER or MetaCyc_GH38_5946_MONOMER or MetaCyc_GH38_6137_MONOMER or MetaCyc_GH38_6154_MONOMER or MetaCyc_GH38_6211_MONOMER or MetaCyc_GH38_6393_MONOMER or MetaCyc_GH38_3213_MONOMER or MetaCyc_GH38_3300_MONOMER or MetaCyc_GH38_3482_MONOMER or MetaCyc_GH38_3750_MONOMER or MetaCyc_GH38_4106_MONOMER or MetaCyc_GH38_4375_MONOMER or MetaCyc_GH38_4730_MONOMER or MetaCyc_GH38_4920_MONOMER or MetaCyc_GH38_5238_MONOMER or MetaCyc_GH38_5289_MONOMER or MetaCyc_GH38_5547_MONOMER or MetaCyc_GH38_138_MONOMER or MetaCyc_GH38_1722_MONOMER or MetaCyc_GH38_2396_MONOMER or MetaCyc_GH38_2571_MONOMER or MetaCyc_GH38_2972_MONOMER or MetaCyc_GH38_3054_MONOMER

491. MNXR1262_i
   H(+) + cobalt-precorrin-6A + NADPH <=> cobalt-precorrin-6B + NADP(+)  (intracellular)
   Genes: MetaCyc_GH38_1640_MONOMER

492. MNXR17541_i, EC 2.1.1.-
   H(+) + S-adenosyl-L-homocysteine + cobalt-precorrin-7 <=> S-adenosyl-L-methionine + cobalt-precorrin-6B  (intracellular)
   Genes: MetaCyc_GH38_1638_MONOMER

493. MNXR24116_i
   H(+) + S-adenosyl-L-homocysteine + a [protein]-N5-methyl-L-glutamine <=> S-adenosyl-L-methionine + a [protein]-L-glutamine  (intracellular)
   Genes: MetaCyc_GH38_454_MONOMER

494. MNXR19361_i, EC 2.1.1.77
   H(+) + S-adenosyl-L-homocysteine + a protein L-β-isoaspartate α-methyl ester <=> S-adenosyl-L-methionine + a [protein]-L-β-isoaspartate  (intracellular)
   Genes: MetaCyc_GH38_823_MONOMER or MetaCyc_GH38_1778_MONOMER

495. MNXR35271_i, EC 2.1.1.64
   H(+) + S-adenosyl-L-homocysteine + ubiquinol-9 <=> S-adenosyl-L-methionine + 3-demethylubiquinol-9  (intracellular)
   Genes: MetaCyc_GH38_949_MONOMER

496. MNXR23718_i, EC 2.1.1.64
   H(+) + ubiquinol-7 + S-adenosyl-L-homocysteine <=> S-adenosyl-L-methionine + 3-demethylubiquinol-7  (intracellular)
   Genes: MetaCyc_GH38_949_MONOMER

497. MNXR1632_i, EC 2.1.1.64
   H(+) + S-adenosyl-L-homocysteine + ubiquinol-8 <=> S-adenosyl-L-methionine + 3-demethylubiquinol-8  (intracellular)
   Genes: MetaCyc_GH38_3951_MONOMER or MetaCyc_GH38_197_MONOMER

498. MNXR57541_i, EC 2.1.1.221
   H(+) + S-adenosyl-L-homocysteine + N1-methylguanine9 in tRNA <=> guanine9 in tRNA + S-adenosyl-L-methionine  (intracellular)
   Genes: MetaCyc_GH38_982_MONOMER

499. MNXR13760_i, EC 2.1.1.64
   H(+) + S-adenosyl-L-homocysteine + ubiquinol-6 <=> S-adenosyl-L-methionine + 3-demethylubiquinol-6  (intracellular)
   Genes: MetaCyc_GH38_949_MONOMER

500. MNXR57540_i, EC 2.1.1.228
   H(+) + S-adenosyl-L-homocysteine + N1-methylguanine37 in tRNA <=> guanine37 in tRNA + S-adenosyl-L-methionine  (intracellular)
   Genes: MetaCyc_GH38_982_MONOMER

501. MNXR23725_i, EC 2.1.1.64
   H(+) + S-adenosyl-L-homocysteine + ubiquinol-10 <=> S-adenosyl-L-methionine + 3-demethylubiquinol-10  (intracellular)

502. MNXR32316_i, EC 2.1.1.152
   H(+) + S-adenosyl-L-homocysteine + acetate + precorrin-6A <=> precorrin-5(8-) + S-adenosyl-L-methionine + H2O  (intracellular)

503. MNXR9219_i, EC 2.1.1.196
   2 H(+) + S-adenosyl-L-methionine + cobalt-precorrin-7 <=> CO(2) + S-adenosyl-L-homocysteine + cobalt-precorrin-8x  (intracellular)
   Genes: MetaCyc_GH38_1638_MONOMER

504. MNXR37818_i
   cobalt-precorrin-8x <=> cobyrinate  (intracellular)
   Genes: MetaCyc_GH38_1636_MONOMER

505. R02961 (MNXR19359_i), EC 2.1.1.72
   H(+) + DNA-6-Methyl-Amino-Purines + S-adenosyl-L-homocysteine <=> DNA-Adenines + S-adenosyl-L-methionine  (intracellular)
   Genes: MetaCyc_GH38_33_MONOMER or MetaCyc_GH38_1983_MONOMER

506. MNXR37815_i, EC 2.1.1.151
   H(+) + S-adenosyl-L-homocysteine + cobalt-precorrin-3 <=> S-adenosyl-L-methionine + cobalt-precorrin-2  (intracellular)
   Genes: MetaCyc_GH38_1635_MONOMER

507. MNXR63613_i, EC 4.99.1.3
   4 H(+) + cobalt-precorrin-2 <=> precorrin-2(7-) + Co(2+)  (intracellular)

508. S-adenosyl-L-methionine:tRNA 5-methylaminomethyl-2-thiouridine methyltransferase (MNXR59168_i), EC 2.1.1.61
   H(+) + S-adenosyl-L-homocysteine + tRNA containing 5-methylaminomethyl-2-thiouridylate <=> S-adenosyl-L-methionine + a tRNA containing 5-aminomethyl-2-thiouridine  (intracellular)
   Genes: MetaCyc_GH38_70_MONOMER or MetaCyc_GH38_639_MONOMER

509. RXN-13826
   precorrin-7: C44H52N4O14 + S-adenosyl-L-methionine <=> precorrin-8X(7-) + S-adenosyl-L-homocysteine + 2 H(+)  (intracellular)
   Genes: MetaCyc_GH38_1638_MONOMER

510. RXN-13824
   precorrin-6B + S-adenosyl-L-methionine <=> precorrin-7: C44H52N4O14 + S-adenosyl-L-homocysteine + CO(2) + 3 H(+)  (intracellular)
   Genes: MetaCyc_GH38_1638_MONOMER

511. MNXR57399_i, EC 2.1.1.189
   H(+) + 5-methyluracil747 in 23S rRNA + S-adenosyl-L-homocysteine <=> uracil747 in 23S rRNA + S-adenosyl-L-methionine  (intracellular)
   Genes: MetaCyc_GH38_1773_MONOMER

512. MNXR24120_i, EC 2.4.99.17
   2 H(+) + an epoxyqueuosine34 in tRNA + adenine + L-methionine zwitterion <=> a 7-aminomethyl-7-deazaguanosine34 in tRNA + S-adenosyl-L-methionine  (intracellular)
   Genes: MetaCyc_GH38_660_MONOMER

513. MNXR63854_i, EC 2.4.2.29
   7-ammoniomethyl-7-deazaguanine + a guanine34 in tRNA <=> a 7-aminomethyl-7-deazaguanosine34 in tRNA + guanine  (intracellular)
   Genes: MetaCyc_GH38_659_MONOMER

514. MNXR24172_i, EC 3.2.2.1
   H2O + guanosine <=> aldehydo-D-ribose + guanine  (intracellular)

515. MNXR24255_i
   beta-D-ribose <=> aldehydo-D-ribose  (intracellular)

516. MNXR62118_i, EC 2.7.1.15
   H(+) + ADP + D-ribose 5-phosphate <=> aldehydo-D-ribose + ATP  (intracellular)
   Genes: MetaCyc_GH38_1421_MONOMER or MetaCyc_GH38_1571_MONOMER

517. MNXR20082_i, EC 3.2.2.7
   H2O + adenosine <=> adenine + aldehydo-D-ribose  (intracellular)

518. MNXR6175_i, EC 3.2.2.3
   H2O + uridine <=> uracil + aldehydo-D-ribose  (intracellular)

519. MNXR22786_i
   H(+) + ribose-1-arsenate + dihydrolipoate <=> lipoate + aldehydo-D-ribose + arsenite(1-)  (intracellular)
   Genes: MetaCyc_GH38_3177_MONOMER

520. MNXR5507_i, EC 3.2.2.-
   H2O + cytidine <=> aldehydo-D-ribose + cytosine  (intracellular)

521. MNXR24028_i, EC 1.20.4.1
   H2O + arsenite(1-) + an oxidized glutaredoxin <=> a reduced glutaredoxin + arsenate(2-)  (intracellular)
   Genes: MetaCyc_GH38_3177_MONOMER

522. MNXR20655_i, EC 1.8.4.-
   2 glutathione + an oxidized glutaredoxin <=> glutathione disulfide(2-) + a reduced glutaredoxin  (intracellular)

523. MNXR62674_i, EC 1.8.4.9
   3 H(+) + selenous acid + AMP + glutathione disulfide(2-) <=> 2 H(+) + adenosine 5'-phosphoselenate + 2 glutathione  (intracellular)

524. S-(2-Hydroxyacyl)glutathione hydrolase (MNXR59599_i), EC 3.1.2.6
   H2O + S-(2-hydroxyacyl)glutathione <=> glutathione + 2-hydroxy carboxylate  (intracellular)
   Genes: MetaCyc_GH38_1213_MONOMER

525. MNXR23659_i, EC 2.3.2.2
   hypoglycin A + glutathione <=> hypoglycin B + L-cysteinylglycine  (intracellular)
   Genes: MetaCyc_GH38_5825_MONOMER or MetaCyc_GH38_6692_MONOMER or MetaCyc_GH38_4145_MONOMER or MetaCyc_GH38_4678_MONOMER or MetaCyc_GH38_2669_MONOMER or MetaCyc_GH38_2870_MONOMER

526. MNXR24137_i, EC 3.2.2.27
   uracil + an AP(apurinic or apyrimidinic) site created by glycosylic bond cleavage <=> a DNA with uracil  (intracellular)
   Genes: MetaCyc_GH38_473_MONOMER

527. MNXR62085_i, EC 2.4.2.29
   H(+) + queuine + a guanine34 in tRNA <=> guanine + queuosine at position 34 of a tRNA  (intracellular)
   Genes: MetaCyc_GH38_659_MONOMER

528. MNXR49556_i
   an epoxyqueuosine34 in tRNA <=> queuosine at position 34 of a tRNA  (intracellular)
   Genes: MetaCyc_GH38_2550_MONOMER

529. MNXR37315_i, EC 2.3.1.41
   a 3-oxo-cis-Δ7-tetradecenoyl-[acp] + CO(2) + holo-[acyl-carrier protein] <=> a cis-Δ5-dodecenoyl-[acp] + a malonyl-[acp]  (intracellular)
   Genes: MetaCyc_GH38_4164_MONOMER or MetaCyc_GH38_5608_MONOMER or MetaCyc_GH38_5609_MONOMER or MetaCyc_GH38_5776_MONOMER or MetaCyc_GH38_5777_MONOMER or MetaCyc_GH38_1034_MONOMER

530. MNXR24132_i, EC 1.3.1.10
   H(+) + a trans-Δ3-cis-Δ5-dodecenoyl-[acp] + NADPH <=> a cis-Δ5-dodecenoyl-[acp] + NADP(+)  (intracellular)

531. MNXR32099_i, EC 1.3.1.54
   H(+) + NADPH + precorrin-6A <=> NADP(+) + precorrin-6B  (intracellular)
   Genes: MetaCyc_GH38_1640_MONOMER

532. MNXR64079_i, EC 1.1.1.100
   H(+) + a cis,cis-delta17,29-3-oxo-C48:2-[acp] + NADPH <=> a cis,cis-delta17,29-3-hydroxyC48:2-[acp] + NADP(+)  (intracellular)
   Genes: MetaCyc_GH38_4780_MONOMER

533. MNXR64035_i, EC 1.1.1.100
   H(+) + a cis-delta9-3-oxo-C28:1-[acp] + NADPH <=> a cis-delta9-3-hydroxyC28:1-[acp] + NADP(+)  (intracellular)
   Genes: MetaCyc_GH38_4780_MONOMER

534. MNXR64021_i, EC 1.1.1.100
   H(+) + a cis-delta11-3-oxo-C30:1-[acp] + NADPH <=> a cis-delta11-3-hydroxyC30:1-[acp] + NADP(+)  (intracellular)
   Genes: MetaCyc_GH38_4780_MONOMER

535. MNXR23882_i, EC 1.1.1.100
   H(+) + NADPH + a 3-oxo-palmitoyl-[acp] <=> an (R)-3-hydroxypalmitoyl-[acp] + NADP(+)  (intracellular)
   Genes: MetaCyc_GH38_4780_MONOMER

536. MNXR20008_i, EC 4.2.1.59
   H2O + a trans hexadecenoyl-[acp] <=> an (R)-3-hydroxypalmitoyl-[acp]  (intracellular)

537. MNXR64043_i, EC 1.1.1.100
   H(+) + a cis-delta21-3-oxo-C40:1-[acp] + NADPH <=> a cis-delta21-3-hydroxyC40:1-[acp] + NADP(+)  (intracellular)
   Genes: MetaCyc_GH38_4780_MONOMER

538. MNXR64012_i, EC 1.1.1.100
   H(+) + a cis-delta19-3-oxo-C38:1-[acp] + NADPH <=> a cis-delta19-3-hydroxyC38:1-[acp] + NADP(+)  (intracellular)
   Genes: MetaCyc_GH38_4780_MONOMER

539. MNXR64031_i, EC 1.1.1.100
   H(+) + a cis,cis-delta13,25-3-oxo-C44:2-[acp] + NADPH <=> a cis,cis-delta13,25-3-hydroxyC44:2-[acp] + NADP(+)  (intracellular)
   Genes: MetaCyc_GH38_4780_MONOMER

540. MNXR23892_i, EC 1.1.1.100
   H(+) + a 3-oxo-cis-vaccenoyl-[acp] + NADPH <=> a (R)-3-hydroxy-cis-vaccenoyl-[acp] + NADP(+)  (intracellular)
   Genes: MetaCyc_GH38_4780_MONOMER

541. MNXR23893_i, EC 4.2.1.59
   a (R)-3-hydroxy-cis-vaccenoyl-[acp] <=> a cis-vaccen-2-enoyl-[acp] + H2O  (intracellular)

542. MNXR23894_i
   H(+) + a cis-vaccen-2-enoyl-[acp] + NADPH <=> a cis-vaccenoyl-[acp] + NADP(+)  (intracellular)

543. MNXR37890_i, EC 3.1.2.14
   H(+) + cis-vaccenate + holo-[acyl-carrier protein] <=> a cis-vaccenoyl-[acp] + H2O  (intracellular)

544. MNXR20965_i, EC 1.1.1.100
   H(+) + a 3-oxo-cis-Δ7-tetradecenoyl-[acp] + NADPH <=> a 3R-hydroxy cis Δ7-tetradecenoyl-[acp] + NADP(+)  (intracellular)
   Genes: MetaCyc_GH38_4780_MONOMER

545. MNXR20966_i, EC 4.2.1.59
   a 3R-hydroxy cis Δ7-tetradecenoyl-[acp] <=> a trans-Δ3-cis-Δ7-tetradecenoyl-[acp] + H2O  (intracellular)

546. MNXR20967_i, EC 1.3.1.10
   H(+) + a trans-Δ3-cis-Δ7-tetradecenoyl-[acp] + NADPH <=> a cis-Δ7-tetradecenoyl-[acp] + NADP(+)  (intracellular)

547. MNXR37316_i, EC 2.3.1.41
   a 3-oxo-cis-Δ9-hexadecenoyl-[acp] + CO(2) + holo-[acyl-carrier protein] <=> a cis-Δ7-tetradecenoyl-[acp] + a malonyl-[acp]  (intracellular)
   Genes: MetaCyc_GH38_4164_MONOMER

548. MNXR64009_i, EC 2.3.1.41
   a cis-delta17-C36:1-[acp] + a malonyl-[acp] <=> a cis-delta19-3-oxo-C38:1-[acp] + CO(2) + holo-[acyl-carrier protein]  (intracellular)
   Genes: MetaCyc_GH38_5608_MONOMER or MetaCyc_GH38_5609_MONOMER or MetaCyc_GH38_5776_MONOMER or MetaCyc_GH38_5777_MONOMER or MetaCyc_GH38_1034_MONOMER

549. MNXR37479_i
   intracellular S0 + holo-[acyl-carrier protein] <=> a perthiol + intracellular S0  (intracellular)

550. MNXR64020_i, EC 2.3.1.41
   a cis-delta11-3-oxo-C30:1-[acp] + CO(2) + holo-[acyl-carrier protein] <=> a cis-delta9-C28:1-[acp] + a malonyl-[acp]  (intracellular)
   Genes: MetaCyc_GH38_5608_MONOMER or MetaCyc_GH38_5609_MONOMER or MetaCyc_GH38_5776_MONOMER or MetaCyc_GH38_5777_MONOMER or MetaCyc_GH38_1034_MONOMER

551. MNXR64069_i, EC 2.3.1.179
   a cis,cis-delta7,25-C44:2-[acp] + a malonyl-[acp] <=> a cis,cis-delta9,27-3-oxo-C46:2-[acp] + CO(2) + holo-[acyl-carrier protein]  (intracellular)
   Genes: MetaCyc_GH38_4160_MONOMER

552. MNXR64073_i, EC 1.1.1.100
   H(+) + a cis,cis-delta9,27-3-oxo-C46:2-[acp] + NADPH <=> a cis,cis-delta9,27-3-hydroxyC46:2-[acp] + NADP(+)  (intracellular)
   Genes: MetaCyc_GH38_4780_MONOMER

553. MNXR64085_i, EC 1.1.1.100
   H(+) + a cis,cis-delta11,29-3-oxo-C48:2-[acp] + NADPH <=> a cis,cis-delta11,29-3-hydroxy C48:2-[acp] + NADP(+)  (intracellular)
   Genes: MetaCyc_GH38_4780_MONOMER

554. MNXR64074_i, EC 1.1.1.100
   H(+) + a cis,cis-delta21,39-3-oxo-C58:2-[acp] + NADPH <=> a cis,cis-delta21,39-3-hydroxyC58:2-[acp] + NADP(+)  (intracellular)
   Genes: MetaCyc_GH38_4780_MONOMER

555. MNXR64040_i, EC 1.1.1.100
   H(+) + a cis,cis-delta7,19-3-oxo-C38:2-[acp] + NADPH <=> a cis,cis-delta7,19-3-hydroxyC38:2-[acp] + NADP(+)  (intracellular)
   Genes: MetaCyc_GH38_4780_MONOMER

556. MNXR21510_i, EC 1.1.1.100
   H(+) + a 3-oxo-pimelyl-[acp] methyl ester + NADPH <=> a 3R-hydroxypimelyl-[acp] methyl ester + NADP(+)  (intracellular)
   Genes: MetaCyc_GH38_4780_MONOMER

557. MNXR21511_i, EC 4.2.1.59
   a 3R-hydroxypimelyl-[acp] methyl ester <=> an enoylpimelyl-[acp] methyl ester + H2O  (intracellular)

558. MNXR64091_i, EC 1.1.1.100
   H(+) + a cis,cis-delta19,31-3-oxo-C50:2-[acp] + NADPH <=> a cis,cis-delta19,31-3-hydroxyC50:2-[acp] + NADP(+)  (intracellular)
   Genes: MetaCyc_GH38_4780_MONOMER

559. MNXR24442_i, EC 1.1.1.100
   NADPH + a 3-oxo-behenoyl-[acp] <=> NADP(+) + a (R)-3-hydroxybehenoyl-[acp]  (intracellular)
   Genes: MetaCyc_GH38_4780_MONOMER

560. MNXR64024_i, EC 1.1.1.100
   H(+) + a cis,cis-delta5,23-3-oxo-C42:2-[acp] + NADPH <=> a cis,cis-delta5,23-3-hydroxyC42:2-[acp] + NADP(+)  (intracellular)
   Genes: MetaCyc_GH38_4780_MONOMER

561. MNXR64017_i, EC 1.1.1.100
   H(+) + a cis,cis-delta15,33-3-oxo-C52:2-[acp] + NADPH <=> a cis,cis-delta15,33-3-hydroxy C52:2-[acp] + NADP(+)  (intracellular)
   Genes: MetaCyc_GH38_4780_MONOMER

562. RXN-14014
   (4S)-4-hydroxy-2,3,4,5-tetrahydro-(2S)-dipicolinate + NADPH + H(+) <=> (S)-2,3,4,5-tetrahydrodipicolinate(2-) + NADP(+) + H2O  (intracellular)
   Genes: MetaCyc_GH38_593_MONOMER

563. MNXR64080_i, EC 1.1.1.100
   H(+) + a cis-delta5-3-oxo-C24:1-[acp] + NADPH <=> a cis-delta5-3-hydroxyC24:1-[acp] + NADP(+)  (intracellular)
   Genes: MetaCyc_GH38_4780_MONOMER

564. MNXR64056_i, EC 1.1.1.100
   H(+) + a cis,cis-delta7,25-3-oxo-C44:2-[acp] + NADPH <=> a cis,cis-delta7,25-3-hydroxyC44:2-[acp] + NADP(+)  (intracellular)
   Genes: MetaCyc_GH38_4780_MONOMER

565. MNXR62742_i, EC 1.1.1.100
   H(+) + NADPH + a 3-oxo-docosapentaenoyl [acp] <=> NADP(+) + 3R-hydroxy-docosapentaenoyl [acp]  (intracellular)
   Genes: MetaCyc_GH38_4780_MONOMER

566. MNXR20969_i, EC 1.1.1.100
   H(+) + a 3-oxo-cis-Δ9-hexadecenoyl-[acp] + NADPH <=> a 3R-hydroxy cis Δ9-hexadecenoyl-[acp] + NADP(+)  (intracellular)
   Genes: MetaCyc_GH38_4780_MONOMER